EMBL GEMs Clostridium algidicarnis B3: Glycerophospholipid metabolism
Organism: Clostridium algidicarnis B3
87 reactions and 12 genes.
The model file names no subsystems; reactions are grouped by the subsystem or pathway that their identifiers have in BiGG, VMH, KEGG or MetaCyc, so a group may be only a fragment of its pathway.

1. 2-acyl-glycerophospho-ethanolamine acyltransferase (n-C14:1) (2AGPEAT141)
   2-Acyl-sn-glycero-3-phosphoethanolamine (n-C14:1) + ATP + Tetradecenoate (n-C14:1) → AMP + Phosphatidylethanolamine (ditetradec-7-enoyl, n-C14:1) + Diphosphate  (cytosol)

2. 2-acyl-glycerophospho-glycerol acyltransferase (n-C14:1) (2AGPGAT141)
   2-Acyl-sn-glycero-3-phosphoglycerol (n-C14:1) + ATP + Tetradecenoate (n-C14:1) → AMP + Phosphatidylglycerol (ditetradec-7-enoyl, n-C14:1) + Diphosphate  (cytosol)

3. Diacylglycerol kinase (n-C12:0) (DAGK120)
   1,2-Diacyl-sn-glycerol (didodecanoyl, n-C12:0) + ATP → ADP + H+ + 1,2-didodecanoyl-sn-glycerol 3-phosphate  (cytosol)
   Genes: BV55_RS0101555 [WP_029450970_1] or BV55_RS0113925 [WP_029453419_1]

4. CDP-diacylglycerol synthetase (n-C12:0) (DASYN120), EC 2.7.7.41
   CTP + H+ + 1,2-didodecanoyl-sn-glycerol 3-phosphate → CDP-1,2-didodecanoylglycerol + Diphosphate  (cytosol)
   Genes: WP_029453046.1

5. Phosphatidylglycerol synthase (n-C12:0) (PGSA120), EC 2.7.8.5
   CDP-1,2-didodecanoylglycerol + Glycerol 3-phosphate → CMP + H+ + Phosphatidylglycerophosphate (didodecanoyl, n-C12:0)  (cytosol)
   Genes: pgsA [WP_029453057_1]

6. Phosphatidylglycerol phosphate phosphatase (n-C14:0) (PGPP120), EC 3.1.3.27
   H2O + Phosphatidylglycerophosphate (didodecanoyl, n-C12:0) → Phosphatidylglycerol (didodecanoyl, n-C12:0) + Phosphate  (cytosol)

7. Phosphatidylserine syntase (n-C12:0) (PSSA120), EC 2.7.8.8
   CDP-1,2-didodecanoylglycerol + L-Serine → CMP + H+ + Phosphatidylserine (didodecanoyl, n-C12:0)  (cytosol)
   Genes: pssA [WP_029452778_1]

8. Phosphatidylserine decarboxylase (n-C12:0) (PSD120), EC 4.1.1.65
   H+ + Phosphatidylserine (didodecanoyl, n-C12:0) → CO2 + Phosphatidylethanolamine (didodecanoyl, n-C12:0)  (cytosol)
   Genes: BV55_RS0105470 [WP_029451811_1]

9. Diacylglycerol kinase (n-C14:0) (DAGK140)
   1,2-Diacyl-sn-glycerol (ditetradecanoyl, n-C14:0) + ATP → ADP + H+ + 1,2-ditetradecanoyl-sn-glycerol 3-phosphate  (cytosol)
   Genes: BV55_RS0101555 [WP_029450970_1] or BV55_RS0113925 [WP_029453419_1]

10. CDP-diacylglycerol synthetase (n-C14:0) (DASYN140), EC 2.7.7.41
   CTP + H+ + 1,2-ditetradecanoyl-sn-glycerol 3-phosphate → CDP-1,2-ditetradecanoylglycerol + Diphosphate  (cytosol)
   Genes: WP_029453046.1

11. Phosphatidylglycerol synthase (n-C14:0) (PGSA140)
   CDP-1,2-ditetradecanoylglycerol + Glycerol 3-phosphate → CMP + H+ + Phosphatidylglycerophosphate (ditetradecanoyl, n-C14:0)  (cytosol)
   Genes: pgsA [WP_029453057_1]

12. Phosphatidylglycerol phosphate phosphatase (n-C14:0) (PGPP140)
   H2O + Phosphatidylglycerophosphate (ditetradecanoyl, n-C14:0) → Phosphatidylglycerol (ditetradecanoyl, n-C14:0) + Phosphate  (cytosol)

13. Phosphatidylserine syntase (n-C14:0) (PSSA140)
   CDP-1,2-ditetradecanoylglycerol + L-Serine → CMP + H+ + Phosphatidylserine (ditetradecanoyl, n-C14:0)  (cytosol)
   Genes: pssA [WP_029452778_1]

14. Phosphatidylserine decarboxylase (n-C14:0) (PSD140)
   H+ + Phosphatidylserine (ditetradecanoyl, n-C14:0) → CO2 + Phosphatidylethanolamine (ditetradecanoyl, n-C14:0)  (cytosol)
   Genes: BV55_RS0105470 [WP_029451811_1]

15. Diacylglycerol kinase (n-C16:0) (DAGK160), EC 2.7.1.107
   1,2-Diacyl-sn-glycerol (dihexadecanoyl, n-C16:0) + ATP → ADP + H+ + 1,2-dihexadecanoyl-sn-glycerol 3-phosphate  (cytosol)
   Genes: BV55_RS0101555 [WP_029450970_1] or BV55_RS0113925 [WP_029453419_1]

16. CDP-diacylglycerol synthetase (n-C16:0) (DASYN160), EC 2.7.7.41
   CTP + H+ + 1,2-dihexadecanoyl-sn-glycerol 3-phosphate → CDP-1,2-dihexadecanoylglycerol + Diphosphate  (cytosol)
   Genes: WP_029453046.1

17. Phosphatidylserine syntase (n-C16:0) (PSSA160), EC 2.7.8.8
   CDP-1,2-dihexadecanoylglycerol + L-Serine → CMP + H+ + Phosphatidylserine (dihexadecanoyl, n-C16:0)  (cytosol)
   Genes: pssA [WP_029452778_1]

18. Phosphatidylserine decarboxylase (n-C16:0) (PSD160), EC 4.1.1.65
   H+ + Phosphatidylserine (dihexadecanoyl, n-C16:0) → CO2 + Phosphatidylethanolamine (dihexadecanoyl, n-C16:0)  (cytosol)
   Genes: BV55_RS0105470 [WP_029451811_1]

19. Diacylglycerol kinase (n-C16:1) (DAGK161)
   1,2-Diacyl-sn-glycerol (dihexadec-9-enoyl, n-C16:1) + ATP → ADP + H+ + 1,2-dihexadec-9-enoyl-sn-glycerol 3-phosphate  (cytosol)
   Genes: BV55_RS0101555 [WP_029450970_1] or BV55_RS0113925 [WP_029453419_1]

20. CDP-diacylglycerol synthetase (n-C16:1) (DASYN161), EC 2.7.7.41
   CTP + H+ + 1,2-dihexadec-9-enoyl-sn-glycerol 3-phosphate → CDP-1,2-dihexadec-9-enoylglycerol + Diphosphate  (cytosol)
   Genes: WP_029453046.1

21. Phosphatidylglycerol synthase (n-C16:1) (PGSA161), EC 2.7.8.5
   CDP-1,2-dihexadec-9-enoylglycerol + Glycerol 3-phosphate → CMP + H+ + Phosphatidylglycerophosphate (dihexadec-9-enoyl, n-C16:1)  (cytosol)
   Genes: pgsA [WP_029453057_1]

22. Phosphatidylglycerol phosphate phosphatase (n-C16:1) (PGPP161), EC 3.1.3.27
   H2O + Phosphatidylglycerophosphate (dihexadec-9-enoyl, n-C16:1) → Phosphatidylglycerol (dihexadec-9-enoyl, n-C16:1) + Phosphate  (cytosol)

23. Phosphatidylserine syntase (n-C16:1) (PSSA161), EC 2.7.8.8
   CDP-1,2-dihexadec-9-enoylglycerol + L-Serine → CMP + H+ + Phosphatidylserine (dihexadec-9-enoyl, n-C16:1)  (cytosol)
   Genes: pssA [WP_029452778_1]

24. Phosphatidylserine decarboxylase (n-C16:1) (PSD161), EC 4.1.1.65
   H+ + Phosphatidylserine (dihexadec-9-enoyl, n-C16:1) → CO2 + Phosphatidylethanolamine (dihexadec-9enoyl, n-C16:1)  (cytosol)
   Genes: BV55_RS0105470 [WP_029451811_1]

25. Diacylglycerol kinase (n-C18:0) (DAGK180)
   1,2-Diacyl-sn-glycerol (dioctadecanoyl, n-C18:0) + ATP → ADP + H+ + 1,2-dioctadecanoyl-sn-glycerol 3-phosphate  (cytosol)
   Genes: BV55_RS0101555 [WP_029450970_1] or BV55_RS0113925 [WP_029453419_1]

26. CDP-diacylglycerol synthetase (n-C18:0) (DASYN180), EC 2.7.7.41
   CTP + H+ + 1,2-dioctadecanoyl-sn-glycerol 3-phosphate → CDP-1,2-dioctadecanoylglycerol + Diphosphate  (cytosol)
   Genes: WP_029453046.1

27. Phosphatidylglycerol synthase (n-C18:0) (PGSA180), EC 2.7.8.5
   CDP-1,2-dioctadecanoylglycerol + Glycerol 3-phosphate → CMP + H+ + Phosphatidylglycerophosphate (dioctadecanoyl, n-C18:0)  (cytosol)
   Genes: pgsA [WP_029453057_1]

28. Phosphatidylglycerol phosphate phosphatase (n-C18:0) (PGPP180), EC 3.1.3.27
   H2O + Phosphatidylglycerophosphate (dioctadecanoyl, n-C18:0) → Phosphatidylglycerol (dioctadecanoyl, n-C18:0) + Phosphate  (cytosol)

29. Phosphatidylserine syntase (n-C18:0) (PSSA180), EC 2.7.8.8
   CDP-1,2-dioctadecanoylglycerol + L-Serine → CMP + H+ + Phosphatidylserine (dioctadecanoyl, n-C18:0)  (cytosol)
   Genes: pssA [WP_029452778_1]

30. Phosphatidylserine decarboxylase (n-C18:0) (PSD180), EC 4.1.1.65
   H+ + Phosphatidylserine (dioctadecanoyl, n-C18:0) → CO2 + Phosphatidylethanolamine (dioctadecanoyl, n-C18:0)  (cytosol)
   Genes: BV55_RS0105470 [WP_029451811_1]

31. Diacylglycerol kinase (n-C18:1) (DAGK181)
   1,2-Diacyl-sn-glycerol (dioctadec-11-enoyl, n-C18:1) + ATP → ADP + H+ + 1,2-dioctadec-11-enoyl-sn-glycerol 3-phosphate  (cytosol)
   Genes: BV55_RS0101555 [WP_029450970_1] or BV55_RS0113925 [WP_029453419_1]

32. CDP-diacylglycerol synthetase (n-C18:1) (DASYN181), EC 2.7.7.41
   CTP + H+ + 1,2-dioctadec-11-enoyl-sn-glycerol 3-phosphate → CDP-1,2-dioctadec-11-enoylglycerol + Diphosphate  (cytosol)
   Genes: WP_029453046.1

33. Phosphatidylglycerol synthase (n-C18:1) (PGSA181), EC 2.7.8.5
   CDP-1,2-dioctadec-11-enoylglycerol + Glycerol 3-phosphate → CMP + H+ + Phosphatidylglycerophosphate (dioctadec-11-enoyl, n-C18:1)  (cytosol)
   Genes: pgsA [WP_029453057_1]

34. Phosphatidylserine syntase (n-C18:1) (PSSA181), EC 2.7.8.8
   CDP-1,2-dioctadec-11-enoylglycerol + L-Serine → CMP + H+ + Phosphatidylserine (dioctadec-11-enoyl, n-C18:1)  (cytosol)
   Genes: pssA [WP_029452778_1]

35. Phosphatidylserine decarboxylase (n-C18:1) (PSD181), EC 4.1.1.65
   H+ + Phosphatidylserine (dioctadec-11-enoyl, n-C18:1) → CO2 + Phosphatidylethanolamine (dioctadec-11-enoyl, n-C18:1)  (cytosol)
   Genes: BV55_RS0105470 [WP_029451811_1]

36. Lysophospholipase L2 (2-acylglycerophosphoethanolamine, n-C12:0) (LPLIPAL2E120)
   2-Acyl-sn-glycero-3-phosphoethanolamine (n-C12:0) + H2O → Dodecanoate (n-C12:0) + Sn-Glycero-3-phosphoethanolamine + H+  (cytosol)

37. Glycerophosphodiester phosphodiesterase (Glycerophosphoethanolamine) (GPDDA2), EC 3.1.4.46
   Sn-Glycero-3-phosphoethanolamine + H2O → Ethanolamine + Glycerol 3-phosphate + H+  (cytosol)
   Genes: BV55_RS0102060 [WP_029451064_1]

38. Glycerol-3-phosphate acyltransferase (C12:0) (G3PAT120), EC 2.3.1.15
   Dodecanoyl-ACP (n-C12:0ACP) + Glycerol 3-phosphate → 1-dodecanoyl-sn-glycerol 3-phosphate + Acyl carrier protein  (cytosol)
   Genes: plsX [WP_029453276_1]

39. 1-tetradecanoyl-sn-glycerol 3-phosphate O-acyltransferase (n-C12:0) (AGPAT120), EC 2.3.1.51
   1-dodecanoyl-sn-glycerol 3-phosphate + Dodecanoyl-ACP (n-C12:0ACP) → Acyl carrier protein + 1,2-didodecanoyl-sn-glycerol 3-phosphate  (cytosol)
   Genes: BV55_RS0108930 [WP_029452489_1] or BV55_RS0111165 [WP_029452899_1]

40. Glycerol-3-phosphate acyltransferase (C14:0) (G3PAT140), EC 2.3.1.15
   Glycerol 3-phosphate + Myristoyl-ACP (n-C14:0ACP) → 1-tetradecanoyl-sn-glycerol 3-phosphate + Acyl carrier protein  (cytosol)
   Genes: plsX [WP_029453276_1]

41. 1-tetradecanoyl-sn-glycerol 3-phosphate O-acyltransferase (n-C14:0) (AGPAT140), EC 2.3.1.51
   1-tetradecanoyl-sn-glycerol 3-phosphate + Myristoyl-ACP (n-C14:0ACP) → Acyl carrier protein + 1,2-ditetradecanoyl-sn-glycerol 3-phosphate  (cytosol)
   Genes: BV55_RS0108930 [WP_029452489_1] or BV55_RS0111165 [WP_029452899_1]

42. Glycerol-3-phosphate acyltransferase (C16:0) (G3PAT160), EC 2.3.1.15
   Glycerol 3-phosphate + Palmitoyl-ACP (n-C16:0ACP) → 1-hexadecanoyl-sn-glycerol 3-phosphate + Acyl carrier protein  (cytosol)
   Genes: plsX [WP_029453276_1]

43. 1-hexadecanoyl-sn-glycerol 3-phosphate O-acyltransferase (n-C16:0) (AGPAT160), EC 2.3.1.51
   1-hexadecanoyl-sn-glycerol 3-phosphate + Palmitoyl-ACP (n-C16:0ACP) → Acyl carrier protein + 1,2-dihexadecanoyl-sn-glycerol 3-phosphate  (cytosol)
   Genes: BV55_RS0108930 [WP_029452489_1] or BV55_RS0111165 [WP_029452899_1]

44. Glycerol-3-phosphate acyltransferase (C16:1) (G3PAT161), EC 2.3.1.15
   Glycerol 3-phosphate + Cis-hexadec-9-enoyl-[acyl-carrier protein] (n-C16:1) → 1-hexadec-9-enoyl-sn-glycerol 3-phosphate + Acyl carrier protein  (cytosol)
   Genes: plsX [WP_029453276_1]

45. 1-hexadec-7-enoyl-sn-glycerol 3-phosphate O-acyltransferase (n-C16:1) (AGPAT161), EC 2.3.1.51
   1-hexadec-9-enoyl-sn-glycerol 3-phosphate + Cis-hexadec-9-enoyl-[acyl-carrier protein] (n-C16:1) → Acyl carrier protein + 1,2-dihexadec-9-enoyl-sn-glycerol 3-phosphate  (cytosol)
   Genes: BV55_RS0108930 [WP_029452489_1] or BV55_RS0111165 [WP_029452899_1]

46. Glycerol-3-phosphate acyltransferase (C18:0) (G3PAT180), EC 2.3.1.15
   Glycerol 3-phosphate + Octadecanoyl-ACP (n-C18:0ACP) → 1-octadecanoyl-sn-glycerol 3-phosphate + Acyl carrier protein  (cytosol)
   Genes: plsX [WP_029453276_1]

47. 1-octadecanoyl-sn-glycerol 3-phosphate O-acyltransferase (n-C18:0) (AGPAT180), EC 2.3.1.51
   1-octadecanoyl-sn-glycerol 3-phosphate + Octadecanoyl-ACP (n-C18:0ACP) → Acyl carrier protein + 1,2-dioctadecanoyl-sn-glycerol 3-phosphate  (cytosol)
   Genes: BV55_RS0108930 [WP_029452489_1] or BV55_RS0111165 [WP_029452899_1]

48. Glycerol-3-phosphate acyltransferase (C18:1) (G3PAT181), EC 2.3.1.15
   Glycerol 3-phosphate + Cis-octadec-11-enoyl-[acyl-carrier protein] (n-C18:1) → 1-octadec-11-enoyl-sn-glycerol 3-phosphate + Acyl carrier protein  (cytosol)
   Genes: plsX [WP_029453276_1]

49. 1-octadec-7-enoyl-sn-glycerol 3-phosphate O-acyltransferase (n-C18:1) (AGPAT181), EC 2.3.1.51
   1-octadec-11-enoyl-sn-glycerol 3-phosphate + Cis-octadec-11-enoyl-[acyl-carrier protein] (n-C18:1) → Acyl carrier protein + 1,2-dioctadec-11-enoyl-sn-glycerol 3-phosphate  (cytosol)
   Genes: BV55_RS0108930 [WP_029452489_1] or BV55_RS0111165 [WP_029452899_1]

50. Glycerol-3-phosphate dehydrogenase (NAD) (G3PD1), EC 1.1.1.94
   Glycerol 3-phosphate + NAD+ ⇌ Dihydroxyacetone phosphate + H+ + NADH  (cytosol)
   Genes: BV55_RS0101520 [WP_029450962_1]

51. Lysophospholipase L2 (2-acylglycerophosphoethanolamine, n-C14:0) (LPLIPAL2E140)
   2-Acyl-sn-glycero-3-phosphoethanolamine (n-C14:0) + H2O → Sn-Glycero-3-phosphoethanolamine + H+ + Tetradecanoate (n-C14:0)  (cytosol)

52. Lysophospholipase L2 (2-acylglycerophosphoethanolamine, n-C16:0) (LPLIPAL2E160), EC 3.1.1.5
   2-Acyl-sn-glycero-3-phosphoethanolamine (n-C16:0) + H2O → Sn-Glycero-3-phosphoethanolamine + H+ + Hexadecanoate (n-C16:0)  (cytosol)
   Genes: BV55_RS0110575 [WP_029452793_1]

53. Lysophospholipase L2 (2-acylglycerophosphoethanolamine, n-C16:1) (LPLIPAL2E161)
   2-Acyl-sn-glycero-3-phosphoethanolamine (n-C16:1) + H2O → Sn-Glycero-3-phosphoethanolamine + H+ + Hexadecenoate (n-C16:1)  (cytosol)

54. Lysophospholipase L2 (2-acylglycerophosphoethanolamine, n-C18:0) (LPLIPAL2E180), EC 3.1.1.5
   2-Acyl-sn-glycero-3-phosphoethanolamine (n-C18:0) + H2O → Sn-Glycero-3-phosphoethanolamine + H+ + Octadecanoate (n-C18:0)  (cytosol)
   Genes: BV55_RS0110575 [WP_029452793_1]

55. Lysophospholipase L2 (2-acylglycerophosphoethanolamine, n-C18:1) (LPLIPAL2E181)
   2-Acyl-sn-glycero-3-phosphoethanolamine (n-C18:1) + H2O → Sn-Glycero-3-phosphoethanolamine + H+ + Octadecenoate (n-C18:1)  (cytosol)

56. 2-acyl-glycerophospho-glycerol acyltransferase (n-C18:1) (2AGPGAT181)
   2-Acyl-sn-glycero-3-phosphoglycerol (n-C18:1) + ATP + Octadecenoate (n-C18:1) → AMP + Phosphatidylglycerol (dioctadec-11-enoyl, n-C18:1) + Diphosphate  (cytosol)

57. Lysophospholipase L2 (2-acylglycerophosphoglycerol, n-C18:1) (LPLIPAL2G181)
   2-Acyl-sn-glycero-3-phosphoglycerol (n-C18:1) + H2O → Glycerophosphoglycerol + H+ + Octadecenoate (n-C18:1)  (cytosol)

58. Glycerophosphodiester phosphodiesterase (Glycerophosphoglycerol) (GPDDA4), EC 3.1.4.46
   Glycerophosphoglycerol + H2O → Glycerol + Glycerol 3-phosphate + H+  (cytosol)
   Genes: BV55_RS0102060 [WP_029451064_1]

59. Phosphatidate phosphatase (periplasmic, n-C16:0) (PAPA160pp), EC 3.1.3.4
   H2O + 1,2-dihexadecanoyl-sn-glycerol 3-phosphate → 1,2-Diacyl-sn-glycerol (dihexadecanoyl, n-C16:0) + Phosphate  (periplasm)

60. Phosphatidate phosphatase (periplasmic, n-C18:1) (PAPA181pp)
   H2O + 1,2-dioctadec-11-enoyl-sn-glycerol 3-phosphate → 1,2-Diacyl-sn-glycerol (dioctadec-11-enoyl, n-C18:1) + Phosphate  (periplasm)

61. Phosphatidylglycerol phosphate phosphatase (periplasm, n-C14:0) (PGPP120pp), EC 3.1.3.27
   H2O + Phosphatidylglycerophosphate (didodecanoyl, n-C12:0) → Phosphatidylglycerol (didodecanoyl, n-C12:0) + Phosphate  (periplasm)

62. Cardiolipin synthase (periplasmic, n-C12:0) (CLPNS120pp)
   2 Phosphatidylglycerol (didodecanoyl, n-C12:0) ⇌ Cardiolipin (tetradodecanoyl, n-C12:0) + Glycerol  (periplasm)

63. Cardiolipin hydrolase (periplasm, n-C12:0) (CLPNH120pp)
   Cardiolipin (tetradodecanoyl, n-C12:0) + H2O → H+ + 1,2-didodecanoyl-sn-glycerol 3-phosphate + Phosphatidylglycerol (didodecanoyl, n-C12:0)  (periplasm)

64. Phosphatidate phosphatase (periplasmic, n-C12:0) (PAPA120pp)
   H2O + 1,2-didodecanoyl-sn-glycerol 3-phosphate → 1,2-Diacyl-sn-glycerol (didodecanoyl, n-C12:0) + Phosphate  (periplasm)

65. Cardiolipin synthase (periplasmic, n-C14:0) (CLPNS140pp)
   2 Phosphatidylglycerol (ditetradecanoyl, n-C14:0) ⇌ Cardiolipin (tetratetradecanoyl, n-C14:0) + Glycerol  (periplasm)

66. Cardiolipin hydrolase (periplasm, n-C14:0) (CLPNH140pp)
   Cardiolipin (tetratetradecanoyl, n-C14:0) + H2O → H+ + 1,2-ditetradecanoyl-sn-glycerol 3-phosphate + Phosphatidylglycerol (ditetradecanoyl, n-C14:0)  (periplasm)

67. Phosphatidate phosphatase (periplasmic, n-C14:0) (PAPA140pp)
   H2O + 1,2-ditetradecanoyl-sn-glycerol 3-phosphate → 1,2-Diacyl-sn-glycerol (ditetradecanoyl, n-C14:0) + Phosphate  (periplasm)

68. Cardiolipin synthase (periplasmic, n-C16:1) (CLPNS161pp)
   2 Phosphatidylglycerol (dihexadec-9-enoyl, n-C16:1) ⇌ Cardiolipin (tetrahexadec-9-enoyl, n-C16:1) + Glycerol  (periplasm)

69. Cardiolipin hydrolase (periplasm, n-C16:1) (CLPNH161pp)
   Cardiolipin (tetrahexadec-9-enoyl, n-C16:1) + H2O → H+ + 1,2-dihexadec-9-enoyl-sn-glycerol 3-phosphate + Phosphatidylglycerol (dihexadec-9-enoyl, n-C16:1)  (periplasm)

70. Phosphatidate phosphatase (periplasmic, n-C16:1) (PAPA161pp)
   H2O + 1,2-dihexadec-9-enoyl-sn-glycerol 3-phosphate → 1,2-Diacyl-sn-glycerol (dihexadec-9-enoyl, n-C16:1) + Phosphate  (periplasm)

71. Cardiolipin synthase (periplasmic, n-C18:0) (CLPNS180pp)
   2 Phosphatidylglycerol (dioctadecanoyl, n-C18:0) ⇌ Cardiolipin (tetraoctadecanoyl, n-C18:0) + Glycerol  (periplasm)

72. Cardiolipin hydrolase (periplasm, n-C18:0) (CLPNH180pp)
   Cardiolipin (tetraoctadecanoyl, n-C18:0) + H2O → H+ + 1,2-dioctadecanoyl-sn-glycerol 3-phosphate + Phosphatidylglycerol (dioctadecanoyl, n-C18:0)  (periplasm)

73. Phosphatidate phosphatase (periplasmic, n-C18:0) (PAPA180pp)
   H2O + 1,2-dioctadecanoyl-sn-glycerol 3-phosphate → 1,2-Diacyl-sn-glycerol (dioctadecanoyl, n-C18:0) + Phosphate  (periplasm)

74. Phosphatidylglycerol phosphate phosphatase (periplasm, n-C14:0) (PGPP140pp)
   H2O + Phosphatidylglycerophosphate (ditetradecanoyl, n-C14:0) → Phosphatidylglycerol (ditetradecanoyl, n-C14:0) + Phosphate  (periplasm)

75. Phosphatidylglycerol phosphate phosphatase (periplasm, n-C16:1) (PGPP161pp), EC 3.1.3.27
   H2O + Phosphatidylglycerophosphate (dihexadec-9-enoyl, n-C16:1) → Phosphatidylglycerol (dihexadec-9-enoyl, n-C16:1) + Phosphate  (periplasm)

76. Phosphatidylglycerol phosphate phosphatase (periplasm, n-C18:0) (PGPP180pp), EC 3.1.3.27
   H2O + Phosphatidylglycerophosphate (dioctadecanoyl, n-C18:0) → Phosphatidylglycerol (dioctadecanoyl, n-C18:0) + Phosphate  (periplasm)

77. Phosphatidylglycerol phosphate phosphatase (periplasm, n-C18:1) (PGPP181pp), EC 3.1.3.27
   H2O + Phosphatidylglycerophosphate (dioctadec-11-enoyl, n-C18:1) → Phosphatidylglycerol (dioctadec-11-enoyl, n-C18:1) + Phosphate  (periplasm)

78. Phospholipase A1 (phosphatidylglycerol, n-C18:1) (periplasm) (PLIPA1G181pp)
   H2O + Phosphatidylglycerol (dioctadec-11-enoyl, n-C18:1) → 2-Acyl-sn-glycero-3-phosphoglycerol (n-C18:1) + H+ + Octadecenoate (n-C18:1)  (periplasm)

79. Phospholipase A1 (phosphatidylethanolamine, n-C12:0) (periplasm) (PLIPA1E120pp)
   H2O + Phosphatidylethanolamine (didodecanoyl, n-C12:0) → 2-Acyl-sn-glycero-3-phosphoethanolamine (n-C12:0) + Dodecanoate (n-C12:0) + H+  (periplasm)

80. Phospholipase A1 (phosphatidylethanolamine, n-C14:0) (periplasm) (PLIPA1E140pp)
   H2O + Phosphatidylethanolamine (ditetradecanoyl, n-C14:0) → 2-Acyl-sn-glycero-3-phosphoethanolamine (n-C14:0) + H+ + Tetradecanoate (n-C14:0)  (periplasm)

81. Phospholipase A1 (phosphatidylethanolamine, n-C14:1) (periplasm) (PLIPA1E141pp)
   H2O + Phosphatidylethanolamine (ditetradec-7-enoyl, n-C14:1) → 2-Acyl-sn-glycero-3-phosphoethanolamine (n-C14:1) + H+ + Tetradecenoate (n-C14:1)  (periplasm)

82. Phospholipase A1 (phosphatidylethanolamine, n-C16:0) (periplasm) (PLIPA1E160pp), EC 3.1.1.32
   H2O + Phosphatidylethanolamine (dihexadecanoyl, n-C16:0) → 2-Acyl-sn-glycero-3-phosphoethanolamine (n-C16:0) + H+ + Hexadecanoate (n-C16:0)  (periplasm)

83. Phospholipase A1 (phosphatidylethanolamine, n-C16:1) (periplasm) (PLIPA1E161pp)
   H2O + Phosphatidylethanolamine (dihexadec-9enoyl, n-C16:1) → 2-Acyl-sn-glycero-3-phosphoethanolamine (n-C16:1) + H+ + Hexadecenoate (n-C16:1)  (periplasm)

84. Phospholipase A1 (phosphatidylethanolamine, n-C18:0) (periplasm) (PLIPA1E180pp), EC 3.1.1.32
   H2O + Phosphatidylethanolamine (dioctadecanoyl, n-C18:0) → 2-Acyl-sn-glycero-3-phosphoethanolamine (n-C18:0) + H+ + Octadecanoate (n-C18:0)  (periplasm)

85. Phospholipase A1 (phosphatidylethanolamine, n-C18:1) (periplasm) (PLIPA1E181pp)
   H2O + Phosphatidylethanolamine (dioctadec-11-enoyl, n-C18:1) → 2-Acyl-sn-glycero-3-phosphoethanolamine (n-C18:1) + H+ + Octadecenoate (n-C18:1)  (periplasm)

86. Phospholipase A1 (phosphatidylglycerol, n-C14:1) (periplasm) (PLIPA1G141pp)
   H2O + Phosphatidylglycerol (ditetradec-7-enoyl, n-C14:1) → 2-Acyl-sn-glycero-3-phosphoglycerol (n-C14:1) + H+ + Tetradecenoate (n-C14:1)  (periplasm)

87. Sulfite reductase (SO3R)
   5 H+ + 3 NADH + Sulfite → 3 H2O + Hydrogen sulfide + 3 NAD+  (cytosol)

Genes: BV55_RS0108930, BV55_RS0111165, BV55_RS0101555, BV55_RS0113925, WP_029453046.1, plsX, BV55_RS0101520, BV55_RS0102060, BV55_RS0110575, pgsA, BV55_RS0105470, pssA